One subsystem of AGORA2 Intestinibacter bartlettii ERR1022418, a genome-scale metabolic model of Intestinibacter bartlettii ERR1022418, version 2.01: 3 reactions and 6 genes.
Reactions are grouped by the subsystem they have in other AGORA2 strains.

- (R)-Acetoin + Coenzyme A + Nicotinamide adenine dinucleotide <=> Acetaldehyde + Acetyl-CoA + proton + Nicotinamide adenine dinucleotide - reduced in the cytoplasm. acetoin dehydrogenase complex (EC 2.3.1.190), encoded by ERR1022418.contigs.RAST.CDS.392 and ERR1022418.contigs.RAST.CDS.391 and unknown genes. MetaNetX MNXR9077.
- ATP + Butyrate <=> ADP + Butanoyl phosphate in the cytoplasm. Butyrate kinase, reversible (EC 2.7.2.7), encoded by ERR1022418.contigs.RAST.CDS.2086 or ERR1022418.contigs.RAST.CDS.1772. MetaNetX MNXR6040.
- Butanoyl-CoA + hydrogenphosphate <=> Butanoyl phosphate + Coenzyme A in the cytoplasm. Phosphate butyryltransferase (EC 2.3.1.19), encoded by ERR1022418.contigs.RAST.CDS.1773 or ERR1022418.contigs.RAST.CDS.2084. MetaNetX MNXR5821.

Subsystem: Butanoate metabolism